Organism: Corynebacterium callunae DSM 20147. Proteins placed by automatic annotation (unreviewed entries).

Sub-pathway: L-leucine from 3-methyl-2-oxobutanoate
Step 1 of 4: 2-isopropylmalate synthase (EC 2.3.3.13). Genes: leuA (H924_01095, M1UCR4)
  3-methyl-2-oxobutanoate + acetyl-CoA + H2O = (2S)-2-isopropylmalate + CoA + H(+) [RHEA:21524]
Step 2 of 4: 3-isopropylmalate dehydratase (EC 4.2.1.33). Genes: leuC (H924_06090, M1UTU8), leuD (H924_06095, M1UYM6)
  (2R,3S)-3-isopropylmalate = (2S)-2-isopropylmalate [RHEA:32287]
Step 3 of 4: 3-isopropylmalate dehydrogenase (EC 1.1.1.85). Genes: leuB (H924_05930, M1UEU7)
  (2R,3S)-3-isopropylmalate + NAD(+) = 4-methyl-2-oxopentanoate + CO2 + NADH [RHEA:32271]
Step 4 of 4: branched-chain-amino-acid transaminase (EC 2.6.1.42). Genes: H924_09285 (M1UGA2)
  L-leucine + 2-oxoglutarate = 4-methyl-2-oxopentanoate + L-glutamate [RHEA:18321]
  L-valine + 2-oxoglutarate = 3-methyl-2-oxobutanoate + L-glutamate [RHEA:24813]
  L-isoleucine + 2-oxoglutarate = (S)-3-methyl-2-oxopentanoate + L-glutamate [RHEA:24801]

Pathway: L-leucine biosynthesis (amino-acid biosynthesis) in Corynebacterium callunae DSM 20147.
